RNA processing > pre-mRNA splicing > U2-type-intron-specific major spliceosome > U2 small nuclear ribonucleoprotein particle (snRNP) > splicing factor 3B complex > component SF3B5
Erigeron canadensis, MapMan bin assignment (PLAZA 5.0)

Identifier: 16.2.1.2.4.5
Parent bin: RNA processing > pre-mRNA splicing > U2-type-intron-specific major spliceosome > U2 small nuclear ribonucleoprotein particle (snRNP) > splicing factor 3B complex

Genes assigned to this bin (2):
- ECA232G2626
- ECA240G3918
